Phosphatidylethanolamine biosynthesis in Mycolicibacterium neworleansense

Class: Phospholipid metabolism. Proteins placed by automatic annotation (unreviewed entries).

Sub-pathway: phosphatidylethanolamine from CDP-diacylglycerol
Step 2 of 2: phosphatidylserine decarboxylase (EC 4.1.1.65). Genes: psd (BN2156_03262, A0A0H5RQH2)
  a 1,2-diacyl-sn-glycero-3-phospho-L-serine + H(+) = a 1,2-diacyl-sn-glycero-3-phosphoethanolamine + CO2 [RHEA:20828]
